AGORA2 Lactobacillus murinus ERR2221126: Exchange/demand reaction
Organism: Lactobacillus murinus ERR2221126
138 reactions and 108 genes.
Reactions are grouped by the subsystem they have in other AGORA2 strains.

reaction | equation | compartment | EC | gene rule | PMID
DM_atp_c_: Demand for ATP, Cytosolic | ATP + H2O => ADP + H+ + phosphate | cytoplasm | - | - | -
dreplication: DNA replication | => DNA replication | cytoplasm | - | ERR2221126.contigs.RAST.CDS.1237 and ERR2221126.contigs.RAST.CDS.814 and ERR2221126.contigs.RAST.CDS.467 and (ERR2221126.contigs.RAST.CDS.1846 or ERR2221126.contigs.RAST.CDS.1840) and ERR2221126.contigs.RAST.CDS.871 and ERR2221126.contigs.RAST.CDS.635 and unknown gene and ERR2221126.contigs.RAST.CDS.636 and ERR2221126.contigs.RAST.CDS.868 and ERR2221126.contigs.RAST.CDS.867 and ERR2221126.contigs.RAST.CDS.368 and ERR2221126.contigs.RAST.CDS.872 and unknown gene and ERR2221126.contigs.RAST.CDS.351 and ERR2221126.contigs.RAST.CDS.468 and ERR2221126.contigs.RAST.CDS.864 and ERR2221126.contigs.RAST.CDS.1970 and ERR2221126.contigs.RAST.CDS.172 and unknown gene and ERR2221126.contigs.RAST.CDS.2114 and ERR2221126.contigs.RAST.CDS.2102 and (ERR2221126.contigs.RAST.CDS.910 or ERR2221126.contigs.RAST.CDS.179) and ERR2221126.contigs.RAST.CDS.2115 | -
pbiosynthesis: Protein biosynthesis | => Protein biosynthesis | cytoplasm | - | (ERR2221126.contigs.RAST.CDS.768 or ERR2221126.contigs.RAST.CDS.1697) and ERR2221126.contigs.RAST.CDS.710 and ERR2221126.contigs.RAST.CDS.367 and ERR2221126.contigs.RAST.CDS.711 and ERR2221126.contigs.RAST.CDS.1066 and ERR2221126.contigs.RAST.CDS.704 and ERR2221126.contigs.RAST.CDS.1236 and ERR2221126.contigs.RAST.CDS.713 and ERR2221126.contigs.RAST.CDS.116 and ERR2221126.contigs.RAST.CDS.171 and ERR2221126.contigs.RAST.CDS.734 and ERR2221126.contigs.RAST.CDS.865 and ERR2221126.contigs.RAST.CDS.725 and ERR2221126.contigs.RAST.CDS.902 and ERR2221126.contigs.RAST.CDS.359 and ERR2221126.contigs.RAST.CDS.170 and ERR2221126.contigs.RAST.CDS.464 and ERR2221126.contigs.RAST.CDS.347 and ERR2221126.contigs.RAST.CDS.721 and ERR2221126.contigs.RAST.CDS.160 and ERR2221126.contigs.RAST.CDS.2030 and ERR2221126.contigs.RAST.CDS.719 and ERR2221126.contigs.RAST.CDS.29 and ERR2221126.contigs.RAST.CDS.714 and ERR2221126.contigs.RAST.CDS.412 and ERR2221126.contigs.RAST.CDS.1949 and ERR2221126.contigs.RAST.CDS.723 and ERR2221126.contigs.RAST.CDS.900 and ERR2221126.contigs.RAST.CDS.712 and ERR2221126.contigs.RAST.CDS.190 and ERR2221126.contigs.RAST.CDS.715 and ERR2221126.contigs.RAST.CDS.976 and ERR2221126.contigs.RAST.CDS.415 and ERR2221126.contigs.RAST.CDS.195 and ERR2221126.contigs.RAST.CDS.153 and ERR2221126.contigs.RAST.CDS.1709 and ERR2221126.contigs.RAST.CDS.717 and ERR2221126.contigs.RAST.CDS.342 and ERR2221126.contigs.RAST.CDS.457 and ERR2221126.contigs.RAST.CDS.863 and ERR2221126.contigs.RAST.CDS.1968 and unknown gene and ERR2221126.contigs.RAST.CDS.773 and ERR2221126.contigs.RAST.CDS.2121 and unknown gene and ERR2221126.contigs.RAST.CDS.117 and ERR2221126.contigs.RAST.CDS.726 and ERR2221126.contigs.RAST.CDS.720 and ERR2221126.contigs.RAST.CDS.1719 and ERR2221126.contigs.RAST.CDS.152 and ERR2221126.contigs.RAST.CDS.463 and ERR2221126.contigs.RAST.CDS.727 and ERR2221126.contigs.RAST.CDS.414 and ERR2221126.contigs.RAST.CDS.1555 and ERR2221126.contigs.RAST.CDS.703 and ERR2221126.contigs.RAST.CDS.465 and ERR2221126.contigs.RAST.CDS.1554 and ERR2221126.contigs.RAST.CDS.718 and ERR2221126.contigs.RAST.CDS.1131 and ERR2221126.contigs.RAST.CDS.1624 and ERR2221126.contigs.RAST.CDS.141 and ERR2221126.contigs.RAST.CDS.709 and ERR2221126.contigs.RAST.CDS.2074 and ERR2221126.contigs.RAST.CDS.722 and ERR2221126.contigs.RAST.CDS.708 and ERR2221126.contigs.RAST.CDS.1969 and ERR2221126.contigs.RAST.CDS.2000 and ERR2221126.contigs.RAST.CDS.1065 and ERR2221126.contigs.RAST.CDS.2037 and ERR2221126.contigs.RAST.CDS.873 and ERR2221126.contigs.RAST.CDS.716 and ERR2221126.contigs.RAST.CDS.235 and ERR2221126.contigs.RAST.CDS.1463 and ERR2221126.contigs.RAST.CDS.724 and unknown gene and ERR2221126.contigs.RAST.CDS.1720 and ERR2221126.contigs.RAST.CDS.28 | -
rtranscription: RNA transcription | => RNA transcription | cytoplasm | - | ERR2221126.contigs.RAST.CDS.33 and ERR2221126.contigs.RAST.CDS.289 and ERR2221126.contigs.RAST.CDS.290 and ERR2221126.contigs.RAST.CDS.874 and ERR2221126.contigs.RAST.CDS.1098 and ERR2221126.contigs.RAST.CDS.801 and ERR2221126.contigs.RAST.CDS.344 and ERR2221126.contigs.RAST.CDS.413 and unknown gene and ERR2221126.contigs.RAST.CDS.352 and ERR2221126.contigs.RAST.CDS.32 and unknown gene and ERR2221126.contigs.RAST.CDS.173 | -
Boundary reactions, cytoplasm, leaves the system: 4-Hydroxy-benzyl alcohol; 5-deoxyribose; Hydroquinone; L-homocysteine; teichuronic acid (GlcA + GalNac, 45 repeating unit).
Boundary reactions, cytoplasm, both ways: 4,5-dihydroxy-2,3-pentanedione; Produced biomass; Peptidoglycan polymer (n-1 subunits).
Boundary reactions, extracellular, both ways: meso-2,6-Diaminoheptanedioate; 4-hydroxybenzoate; L-cysteate(1-); Acetate; Acetaldehyde; N-acetyl-D-glucosamine; D-alanine; L-alanyl-L-aspartate; L-alanyl-L-glutamine; L-alanyl-L-glutamate; L-alanylglycine; L-alanyl-L-histidine; L-alanyl-L-leucine; L-alanyl-L-threonine; L-arabinose; Arbutin; L-arginine; Arsenobetaine; Biotin; butanesulfonate; calcium(2+); Cadmium; cellobiose; L-cysteinylglycine; Chloride; Carbon dioxide; Co2+; crotonobetaine; Cu2+; Dextrin; Diacetyl; 2-deoxy-D-ribose; ethanesulfonate; Ethanol; Fe2+; Fe3+; Folate; Formate; D-Fructose; galactitol; D-Glucosamine; gamma-butyrobetaine; D-glucose; L-glutamine; L-glutamate; Glycine; Glycyl-L-asparagine; Glycyl-L-aspartate; glycine betaine; Glycerol; Gly-Cys; Glycyl-L-glutamine; Glycyl-L-glutamate; Glycylleucine; Glycyl-L-methionine; Glycylphenylalanine; Glycylproline; Glycyl-L-tyrosine; proton; Water; hexanesulfonate; Hg2+; L-histidine; Hypoxanthine; L-isoleucine; Isethionic acid; potassium; D-lactate; L-lactate; L-leucine; L-lysine; Maltose; Maltohexaose; maltotriose; D-Mannose; mannotriose (beta-1,4); Melibiose; D-Methionine; L-methionine; L-methionyl-L-alanine; L-methionine-R-sulfoxide; L-Methionine Sulfoxide; magnesium; Mn2+; D-Mannitol; 3-(n-Morpholino)Propanesulfonic Acid; Menaquinone 7; methanesulfonate; Sodium; Nicotinate; Ammonium; NMN; Nitrite; O2; octadecanoate (n-C18:0); Lead; L-phenylalanine; Protoheme; hydrogenphosphate; (R)-Pantothenate; L-proline; Putrescine; Raffinose; D-ribose; Riboflavin; Salicin; D-glucitol; D-serine; L-serine; Siroheme; sulfate; Spermidine; Succinate; Sucrose; sulfoacetate; Taurine; Thiamin; Trehalose; L-tryptophan; tetradecanoate (n-C14:0); L-tyrosine; uracil; Urea; L-valine; Xanthine; Zinc.